EMBL GEMs Marinobacter zhejiangensis CGMCC 1 7061: Cofactor and Prosthetic Group Biosynthesis
Organism: Marinobacter zhejiangensis CGMCC 1 7061
131 reactions and 128 genes.
The model file names no subsystems; reactions are grouped by the subsystem or pathway that their identifiers have in BiGG, VMH, KEGG or MetaCyc, so a group may be only a fragment of its pathway.

reaction | equation | compartment | EC | gene rule | PMID
4-aminobenzoate synthase | 4-amino-4-deoxychorismate → 4-Aminobenzoate + H+ + Pyruvate | cytosol | 4.1.3.38 | WP_092021482.1 or WP_092021483.1 | -
Dihydropteroate synthase | 4-Aminobenzoate + 6-hydroxymethyl-dihydropterin pyrophosphate → Dihydropteroate + Diphosphate | cytosol | 2.5.1.15 | WP_092019949.1 | -
Dihydrofolate synthase | ATP + Dihydropteroate + L-Glutamate → ADP + 7,8-Dihydrofolate + H+ + Phosphate | cytosol | 6.3.2.17 | WP_092023936.1 | -
Dihydrofolate reductase | 7,8-Dihydrofolate + H+ + Nicotinamide adenine dinucleotide phosphate - reduced ⇌ Nicotinamide adenine dinucleotide phosphate + 5,6,7,8-Tetrahydrofolate | cytosol | 1.5.1.3 | WP_092026377.1 | -
1-deoxy-D-xylulose 5-phosphate synthase | Glyceraldehyde 3-phosphate + H+ + Pyruvate → CO2 + 1-deoxy-D-xylulose 5-phosphate | cytosol | 2.2.1.7 | WP_092026357.1 | -
1-deoxy-D-xylulose reductoisomerase | 1-deoxy-D-xylulose 5-phosphate + H+ + Nicotinamide adenine dinucleotide phosphate - reduced → 2-C-methyl-D-erythritol 4-phosphate + Nicotinamide adenine dinucleotide phosphate | cytosol | 1.1.1.267 | WP_092021283.1 | -
2-C-methyl-D-erythritol 4-phosphate cytidylyltransferase | 2-C-methyl-D-erythritol 4-phosphate + CTP + H+ → 4-(cytidine 5'-diphospho)-2-C-methyl-D-erythritol + Diphosphate | cytosol | 2.7.7.60 | WP_092023355.1 | -
4-(cytidine 5'-diphospho)-2-C-methyl-D-erythritol kinase | 4-(cytidine 5'-diphospho)-2-C-methyl-D-erythritol + ATP → 2-phospho-4-(cytidine 5'-diphospho)-2-C-methyl-D-erythritol + ADP + H+ | cytosol | 2.7.1.148 | WP_092020963.1 | -
2-C-methyl-D-erythritol 2,4-cyclodiphosphate synthase | 2-phospho-4-(cytidine 5'-diphospho)-2-C-methyl-D-erythritol → 2-C-methyl-D-erythritol 2,4-cyclodiphosphate + CMP | cytosol | 4.6.1.12 | WP_092023357.1 | -
2C-methyl-D-erythritol 2,4 cyclodiphosphate dehydratase | 2-C-methyl-D-erythritol 2,4-cyclodiphosphate + Nicotinamide adenine dinucleotide - reduced → 1-hydroxy-2-methyl-2-(E)-butenyl 4-diphosphate + H2O + Nicotinamide adenine dinucleotide | cytosol | - | WP_092020307.1 or WP_092021809.1 | -
1-hydroxy-2-methyl-2-(E)-butenyl 4-diphosphate reductase (dmpp) | H+ + 1-hydroxy-2-methyl-2-(E)-butenyl 4-diphosphate + Nicotinamide adenine dinucleotide - reduced → Dimethylallyl diphosphate + H2O + Nicotinamide adenine dinucleotide | cytosol | 1.17.1.2 | WP_092021551.1 | -
Dimethylallyltranstransferase | Dimethylallyl diphosphate + Isopentenyl diphosphate → Geranyl diphosphate + Diphosphate | cytosol | 2.5.1.1 | WP_092026360.1 | -
Geranyltranstransferase | Geranyl diphosphate + Isopentenyl diphosphate → Farnesyl diphosphate + Diphosphate | cytosol | 2.5.1.10 | WP_092026360.1 | -
Heme O synthase | Farnesyl diphosphate + H2O + Protoheme → Heme O + Diphosphate | cytosol | 2.5.1.- | WP_092020445.1 | -
Octaprenyl pyrophosphate synthase | Farnesyl diphosphate + 5 Isopentenyl diphosphate → All-trans-Octaprenyl diphosphate + 5 Diphosphate | cytosol | 2.5.1.90 | WP_092024244.1 | -
1,4-dihydroxy-2-naphthoate octaprenyltransferase | 1,4-Dihydroxy-2-naphthoate + All-trans-Octaprenyl diphosphate → 2-Demethylmenaquinone 8 + CO2 + H+ + Diphosphate | cytosol | - | - | -
S-adenosylmethione:2-demethylmenaquinone methyltransferase | 2-Demethylmenaquinone 8 + S-Adenosyl-L-methionine → S-Adenosyl-L-homocysteine + H+ + Menaquinone 8 | cytosol | - | WP_092021449.1 or WP_092025391.1 | -
Hydroxybenzoate octaprenyltransferase | 4-Hydroxybenzoate + All-trans-Octaprenyl diphosphate → 3-Octaprenyl-4-hydroxybenzoate + Diphosphate | cytosol | 2.5.1.39 | WP_092020113.1 | -
Octaprenyl-hydroxybenzoate decarboxylase | 3-Octaprenyl-4-hydroxybenzoate + H+ → 2-Octaprenylphenol + CO2 | cytosol | 4.1.1.98 | WP_092020755.1 | -
2-Octaprenylphenol hydroxylase | 2-Octaprenylphenol + 0.5 O2 → 2-Octaprenyl-6-hydroxyphenol | cytosol | - | WP_092025396.1 | -
Undecaprenyl diphosphate synthase | Farnesyl diphosphate + 8 Isopentenyl diphosphate → 8 Diphosphate + Undecaprenyl diphosphate | cytosol | 2.5.1, 2.5.1.31, 2.5.1. | WP_092021281.1 | -
1-hydroxy-2-methyl-2-(E)-butenyl 4-diphosphate reductase (ipdp) | H+ + 1-hydroxy-2-methyl-2-(E)-butenyl 4-diphosphate + Nicotinamide adenine dinucleotide - reduced → H2O + Isopentenyl diphosphate + Nicotinamide adenine dinucleotide | cytosol | 1.17.1.2 | WP_092021551.1 or WP_092024223.1 | -
Pyridoxine 5'-phosphate synthase | 1-deoxy-D-xylulose 5-phosphate + Nicotinamide adenine dinucleotide + O-Phospho-4-hydroxy-L-threonine → CO2 + H+ + 2 H2O + Nicotinamide adenine dinucleotide - reduced + Pyridoxine 5'-phosphate + Phosphate | cytosol | - | WP_092020044.1 and WP_092021049.1 | -
Pyridoxine 5'-phosphate oxidase | O2 + Pyridoxine 5'-phosphate → Hydrogen peroxide + Pyridoxal 5'-phosphate | cytosol | 1.4.3.5 | WP_092020543.1 or WP_092023266.1 | -
D-alanine transaminase | D-Alanine + Pyridoxal 5'-phosphate → Pyridoxamine 5'-phosphate + Pyruvate | cytosol | - | WP_092024270.1 | -
Pyridoxamine 5'-phosphate oxidase | H2O + O2 + Pyridoxamine 5'-phosphate → Hydrogen peroxide + Ammonium + Pyridoxal 5'-phosphate | cytosol | 1.4.3.5 | WP_092020543.1 or WP_092023266.1 | -
Alanine transaminase | L-Alanine + Pyridoxal 5'-phosphate → Pyridoxamine 5'-phosphate + Pyruvate | cytosol | - | WP_092024270.1 | -
Thiazole phosphate synthesis | ATP + L-Cysteine + 1-deoxy-D-xylulose 5-phosphate + L-Tyrosine → 4-Methyl-5-(2-phosphoethyl)-thiazole + L-Alanine + AMP + CO2 + H+ + H2O + Diphosphate + 4-Hydroxy-benzyl alcohol | cytosol | - | WP_092024258.1 | -
Thiamine-phosphate diphosphorylase | 2-Methyl-4-amino-5-hydroxymethylpyrimidine diphosphate + 4-Methyl-5-(2-phosphoethyl)-thiazole + H+ → Diphosphate + Thiamin monophosphate | cytosol | 2.5.1.3 | WP_092020848.1 | -
Thiamine-phosphate kinase | ATP + Thiamin monophosphate → ADP + Thiamine diphosphate | cytosol | 2.7.4.16 | WP_092020147.1 or WP_092024258.1 | -
Thiamin pyrophosphatase | H2O + Thiamine diphosphate → H+ + Phosphate + Thiamin monophosphate | cytosol | 3.6.1.15 | WP_092023556.1 | -
Thiazole phosphate synthesis | ATP + Dehydroglycine + 1-deoxy-D-xylulose 5-phosphate + H+ + IscS with bound sulfur + Nicotinamide adenine dinucleotide phosphate - reduced → 4-Methyl-5-(2-phosphoethyl)-thiazole + AMP + CO2 + 2 H2O + IscS sulfur acceptor protein + Nicotinamide adenine dinucleotide phosphate + Diphosphate | cytosol | - | - | -
ISC Cysteine desulfuration | L-Cysteine + IscS sulfur acceptor protein → L-Alanine + IscS with bound sulfur | cytosol | - | WP_092021799.1 | -
MoaD sulfuration (nadh, assumed) | IscS with bound sulfur + MoaD Protein with bound AMP + Nicotinamide adenine dinucleotide - reduced → AMP + IscS sulfur acceptor protein + MoaD Protein with thiocarboxylate + Nicotinamide adenine dinucleotide | cytosol | - | WP_092020751.1 and WP_092021799.1 | -
Molybdopterin synthase | Cyclic pyranopterin monophosphate + Cu2+ + 2 MoaD Protein with thiocarboxylate → 5 H+ + 2 MoaD Protein with carboxylate + Molybdopterin | cytosol | - | WP_092020750.1 and WP_092020751.1 | -
Molybdopterin synthase sulfurylase | ATP + H+ + MoaD Protein with carboxylate → MoaD Protein with bound AMP + Diphosphate | cytosol | - | WP_092020968.1 | -
Molybdopterin adenylyltransferase | ATP + H+ + Molybdopterin → Adenylated molybdopterin + Diphosphate | cytosol | 2.7.7.75 | WP_092020753.1 | -
Bis-molybdenum cofactor synthase | Molybdenum cofactor + Adenylated molybdopterin → AMP + Bis-molybdenum cofactor + Cu2+ | cytosol | - | WP_092020752.1 | -
Bis-molybdopterin guanine dinucleotide synthase (single GDP) | Bis-molybdenum cofactor + GTP + H+ → Bis-molybdopterin mono-guanine dinucleotide + Diphosphate | cytosol | - | WP_092020749.1 | -
Bis-molybdopterin guanine dinucleotide synthase | Bis-molybdopterin mono-guanine dinucleotide + GTP + H+ → Bis-molybdopterin guanine dinucleotide + Diphosphate | cytosol | - | WP_092020749.1 | -
Molybdenum cofactor synthase | 2 H+ + Molybdate + Adenylated molybdopterin → AMP + Cu2+ + H2O + Molybdenum cofactor | cytosol | - | WP_092020752.1 | -
S-adenosylmethione:2-demthylmenaquinole methyltransferase (menaquinone 8) | 2-Demethylmenaquinol 8 + S-Adenosyl-L-methionine → S-Adenosyl-L-homocysteine + H+ + Menaquinol 8 | cytosol | 2.1.1.163 | WP_092024064.1 or WP_092025391.1 | -
4-amino-2-methyl-5-phosphomethylpyrimidine synthetase | 5-amino-1-(5-phospho-D-ribosyl)imidazole + H2O + Nicotinamide adenine dinucleotide → 4-Amino-2-methyl-5-phosphomethylpyrimidine + 2 Formate + 3 H+ + Nicotinamide adenine dinucleotide - reduced | cytosol | - | WP_092025139.1 | -
Phosphomethylpyrimidine kinase | 4-Amino-2-methyl-5-phosphomethylpyrimidine + ATP → 2-Methyl-4-amino-5-hydroxymethylpyrimidine diphosphate + ADP | cytosol | 2.7.4.7 | WP_092020848.1 or WP_092020849.1 | -
2-Methyl-4-amino-5-hydroxymethylpyrimidine diphosphatase | 2-Methyl-4-amino-5-hydroxymethylpyrimidine diphosphate + H2O → 4-Amino-2-methyl-5-phosphomethylpyrimidine + H+ + Phosphate | cytosol | - | WP_092023556.1 | -
Aspartate 1-decarboxylase | L-Aspartate + H+ → Beta-Alanine + CO2 | cytosol | 4.1.1.15 | WP_092020103.1 | -
Pantothenate synthase | Beta-Alanine + ATP + (R)-Pantoate → AMP + H+ + (R)-Pantothenate + Diphosphate | cytosol | 6.3.2.1 | WP_092020834.1 | -
Pantothenate kinase | ATP + (R)-Pantothenate → D-4'-Phosphopantothenate + ADP + H+ | cytosol | 2.7.1.33 | WP_092026927.1 | -
Phosphopantothenate-cysteine ligase | D-4'-Phosphopantothenate + CTP + L-Cysteine → N-((R)-4-Phosphopantothenoyl)-L-cysteine + CMP + H+ + Diphosphate | cytosol | 6.3.2.5 | WP_092020085.1 | -
Phosphopantothenoylcysteine decarboxylase | N-((R)-4-Phosphopantothenoyl)-L-cysteine + H+ → CO2 + Pantetheine 4'-phosphate | cytosol | 4.1.1.36 | WP_092020085.1 | -
Pantetheine-phosphate adenylyltransferase | ATP + H+ + Pantetheine 4'-phosphate → Dephospho-CoA + Diphosphate | cytosol | 2.7.7.3 | WP_092020097.1 | -
Dephospho-CoA kinase | ATP + Dephospho-CoA → ADP + Coenzyme A + H+ | cytosol | 2.7.1.24 | WP_092022986.1 | -
L-aspartate oxidase | L-Aspartate + O2 → H+ + Hydrogen peroxide + Iminoaspartate | cytosol | 1.4.3.16 | WP_092021037.1 | -
Quinolinate synthase | Dihydroxyacetone phosphate + Iminoaspartate → 2 H2O + Phosphate + Quinolinate | cytosol | 2.5.1.72 | WP_092023649.1 | -
Nicotinate-nucleotide diphosphorylase (carboxylating) | 2 H+ + 5-Phospho-alpha-D-ribose 1-diphosphate + Quinolinate → CO2 + Nicotinate D-ribonucleotide + Diphosphate | cytosol | 2.4.2.19 | WP_092024129.1 | -
Biotin synthase (ala-L producing) | L-Cysteine + Dethiobiotin → L-Alanine + Biotin + 2 H+ | cytosol | - | WP_092022858.1 | -
Biotin synthase | Dethiobiotin + 2 Sulfur ⇌ Biotin + Hydrogen sulfide | cytosol | 2.8.1.6 | - | -
Biotin synthase | S-Adenosyl-L-methionine + Dethiobiotin + Sulfur → Biotin + 5'-Deoxyadenosine + H+ + L-Methionine | cytosol | 2.8.1.6 | WP_092022858.1 | -
5'-deoxyadenosine nuclosidase | 5'-Deoxyadenosine + H2O → 5'-deoxyribose + Adenine | cytosol | - | - | -
Chorismate pyruvate lyase | Chorismate → 4-Hydroxybenzoate + Pyruvate | cytosol | 4.1.3.40 | WP_092020112.1 | -
Cyclic pyranopterin monophosphate synthase | GTP + H2O → Cyclic pyranopterin monophosphate + Diphosphate | cytosol | 4.1.99.18 | WP_092025801.1 and WP_092026347.1 | -
3,4-Dihydroxy-2-butanone-4-phosphate synthase | D-Ribulose 5-phosphate → 3,4-dihydroxy-2-butanone 4-phosphate + Formate + H+ | cytosol | 4.1.99.12 | WP_092024264.1 | -
Riboflavin synthase | 4-(1-D-Ribitylamino)-5-aminouracil + 3,4-dihydroxy-2-butanone 4-phosphate → 6,7-Dimethyl-8-(1-D-ribityl)lumazine + 2 H2O + Phosphate | cytosol | 2.5.1.78 | WP_092021361.1 or WP_092024262.1 | -
Riboflavin synthase | 2 6,7-Dimethyl-8-(1-D-ribityl)lumazine → 4-(1-D-Ribitylamino)-5-aminouracil + Riboflavin | cytosol | 2.5.1.9 | - | -
Riboflavin kinase | ATP + Riboflavin → ADP + FMN + H+ | cytosol | 2.7.1.26 | WP_092024231.1 | -
FMN adenylyltransferase | ATP + FMN + H+ → Flavin adenine dinucleotide oxidized + Diphosphate | cytosol | 2.7.7.2 | WP_092024231.1 | -
FMN reductase | FMN + H+ + Nicotinamide adenine dinucleotide - reduced → Reduced FMN + Nicotinamide adenine dinucleotide | cytosol | 1.5.1.42 | WP_092020295.1 or WP_092020944.1 | -
FMN reductase | FMN + H+ + Nicotinamide adenine dinucleotide phosphate - reduced → Reduced FMN + Nicotinamide adenine dinucleotide phosphate | cytosol | 1.5.1.39 | WP_092020944.1 | -
Erythrose 4-phosphate dehydrogenase | D-Erythrose 4-phosphate + H2O + Nicotinamide adenine dinucleotide ⇌ 4-Phospho-D-erythronate + 2 H+ + Nicotinamide adenine dinucleotide - reduced | cytosol | 1.2.1.72 | WP_092020258.1 or WP_092025708.1 | -
Erythronate 4-phosphate (4per) dehydrogenase | 4-Phospho-D-erythronate + Nicotinamide adenine dinucleotide ⇌ H+ + Nicotinamide adenine dinucleotide - reduced + 2-Oxo-3-hydroxy-4-phosphobutanoate | cytosol | 1.1.1.290 | WP_092024133.1 | -
O-Phospho-4-hydroxy-L-threonine:2-oxoglutarate aminotransferase | L-Glutamate + 2-Oxo-3-hydroxy-4-phosphobutanoate ⇌ 2-Oxoglutarate + O-Phospho-4-hydroxy-L-threonine | cytosol | 2.6.1.52 | WP_092021542.1 | -
4-Hydroxy-L-threonine synthase | H2O + O-Phospho-4-hydroxy-L-threonine → 4-Hydroxy-L-threonine + Phosphate | cytosol | 4.2.3.1 | WP_092021028.1 | -
FAD reductase | Flavin adenine dinucleotide oxidized + H+ + Nicotinamide adenine dinucleotide - reduced → Flavin adenine dinucleotide reduced + Nicotinamide adenine dinucleotide | cytosol | 1.5.1.45 | WP_092020944.1 | -
Gamma-glutamylcysteine synthetase | ATP + L-Cysteine + L-Glutamate → ADP + Gamma-L-Glutamyl-L-cysteine + H+ + Phosphate | cytosol | 6.3.2.2 | WP_092020741.1 | -
Glutathione synthetase | ATP + Gamma-L-Glutamyl-L-cysteine + Glycine → ADP + Reduced glutathione + H+ + Phosphate | cytosol | 6.3.2.3 | WP_092020245.1 | -
Formaldehyde glutathione ligase (spontaneous) | Formaldehyde + Reduced glutathione ⇌ Hydroxymethylglutathione | cytosol | 4.4.1.22 | none (spontaneous) | -
Formaldehyde dehydrogenase | Hydroxymethylglutathione + Nicotinamide adenine dinucleotide ⇌ S-Formylglutathione + H+ + Nicotinamide adenine dinucleotide - reduced | cytosol | 1.1.1, 1.1.1.284 | WP_092023467.1 | -
S-Formylglutathione hydralase | S-Formylglutathione + H2O → Formate + Reduced glutathione + H+ | cytosol | 3.1.2.12 | WP_092023469.1 | -
Glutathione oxidoreductase | Oxidized glutathione + H+ + Nicotinamide adenine dinucleotide phosphate - reduced ⇌ 2 Reduced glutathione + Nicotinamide adenine dinucleotide phosphate | cytosol | 1.8.1.7 | WP_092021959.1 | -
Glutathione hydralase (periplasmic) | Reduced glutathione + H2O → Cys-Gly + L-Glutamate | periplasm | 3.4.19, 3.4.19.13 | WP_092021536.1 | -
GTP cyclohydrolase I | GTP + H2O → 2-Amino-4-hydroxy-6-(erythro-1,2,3-trihydroxypropyl)dihydropteridine triphosphate + Formate + H+ | cytosol | 3.5.4.16 | WP_092020262.1 or WP_092020582.1 | -
Dihydroneopterin triphosphate pyrophosphatase | 2-Amino-4-hydroxy-6-(erythro-1,2,3-trihydroxypropyl)dihydropteridine triphosphate + H2O → Dihydroneopterin monophosphate + H+ + Diphosphate | cytosol | 3.6.1.67 | WP_092023506.1 or WP_092024179.1 or WP_092025552.1 or WP_092026344.1 | -
Dihydroneopterin monophosphate dephosphorylase | Dihydroneopterin monophosphate + H2O → Dihydroneopterin + Phosphate | cytosol | 3.6.1.- | WP_092023506.1 or WP_092024179.1 or WP_092025552.1 | -
Dihydroneopterin aldolase reversible | Dihydroneopterin ⇌ 6-hydroxymethyl dihydropterin + Glycolaldehyde | cytosol | 4.1.2.25 | - | -
6-hydroxymethyl-dihydropterin pyrophosphokinase | 6-hydroxymethyl dihydropterin + ATP → 6-hydroxymethyl-dihydropterin pyrophosphate + AMP + H+ | cytosol | 2.7.6.3 | WP_092020832.1 or WP_092020836.1 | -
GTP cyclohydrolase II (25drapp) | GTP + 3 H2O → 2,5-Diamino-6-(ribosylamino)-4-(3H)-pyrimidinone 5'-phosphate + Formate + 2 H+ + Diphosphate | cytosol | 3.5.4.25 | WP_092026354.1 | -
Diaminohydroxyphosphoribosylaminopryrimidine deaminase (25drapp) | 2,5-Diamino-6-(ribosylamino)-4-(3H)-pyrimidinone 5'-phosphate + H+ + H2O → 5-Amino-6-(5'-phosphoribosylamino)uracil + Ammonium | cytosol | 3.5.4.26 | WP_092024266.1 | -
5-amino-6-(5-phosphoribosylamino)uracil reductase | 5-Amino-6-(5'-phosphoribosylamino)uracil + H+ + Nicotinamide adenine dinucleotide phosphate - reduced → 5-Amino-6-(5'-phosphoribitylamino)uracil + Nicotinamide adenine dinucleotide phosphate | cytosol | 1.1.1.193 | WP_092024266.1 | -
Pyrimidine phosphatase | 5-Amino-6-(5'-phosphoribitylamino)uracil + H2O → 4-(1-D-Ribitylamino)-5-aminouracil + Phosphate | cytosol | 3.1.3.- | - | -
GTP diphosphokinase | ATP + GTP → AMP + Guanosine 3'-diphosphate 5'-triphosphate + H+ | cytosol | 2.7.6.5 | WP_092021053.1 | -
Guanosine-5'-triphosphate,3'-diphosphate diphosphatase | Guanosine 3'-diphosphate 5'-triphosphate + H2O → H+ + Phosphate + Guanosine 3',5'-bis(diphosphate) | cytosol | 3.6.1.40 | WP_092020943.1 | -
Guanosine-3',5'-bis(diphosphate) 3'-diphosphatase | H2O + Guanosine 3',5'-bis(diphosphate) → GDP + Diphosphate | cytosol | 3.1.7.2 | WP_092020956.1 | -
Hydroxymethylpyrimidine kinase (ATP) | 4-Amino-5-hydroxymethyl-2-methylpyrimidine + ATP → 4-Amino-2-methyl-5-phosphomethylpyrimidine + ADP + H+ | cytosol | 2.7.1.49 | WP_092020131.1 or WP_092020848.1 or WP_092020849.1 | -
Lipoyl(octanoyl) transferase | H+ + Octanoyl-ACP (n-C8:0ACP) → Acyl carrier protein + Octanoate (protein bound) | cytosol | - | WP_092026437.1 | -
Lipoate synthase | [4Fe-4S] iron-sulfur cluster + 2 S-Adenosyl-L-methionine + H+ + Nicotinamide adenine dinucleotide + Octanoate (protein bound) → [2Fe-2S] iron-sulfur cluster + 2 5'-Deoxyadenosine + 2 Fe2+ + Lipoate (protein bound) + 2 L-Methionine + Nicotinamide adenine dinucleotide - reduced | cytosol | - | WP_092026538.1 | -
Biotin synthase | [2Fe-2S] iron-sulfur cluster + S-Adenosyl-L-methionine + Dethiobiotin → [2Fe-1S] desulfurated iron-sulfur cluster + Biotin + 5'-Deoxyadenosine + H+ + L-Methionine | cytosol | - | WP_092022858.1 | -
SUF [2Fe-2S] regeneration | [2Fe-1S] desulfurated iron-sulfur cluster + ATP + H2O + SufBCD scaffold complex + SufSE with bound sulfur → ADP + 5 H+ + Phosphate + SufBCD with bound [2Fe-2S] cluster + SufSE sulfur acceptor complex | cytosol | - | WP_092026723.1 and WP_092026728.1 and WP_092026731.1 and WP_092026734.1 and WP_092026736.1 | -
SUF [2Fe-2S] Synthesis II | ATP + Flavin adenine dinucleotide reduced + 2 Fe2+ + H2O + SufBCD with bound [2Fe-2S] cluster + 2 SufSE with bound sulfur → ADP + Flavin adenine dinucleotide oxidized + 7 H+ + Phosphate + SufBCD with two bound [2Fe-2S] clusters + 2 SufSE sulfur acceptor complex | cytosol | - | - | -
SUF [4Fe-4S] Reduction | Flavin adenine dinucleotide reduced + 2 H+ + SufBCD with two bound [2Fe-2S] clusters → Flavin adenine dinucleotide oxidized + SufBCD with bound [4Fe-4S] cluster | cytosol | - | WP_092026731.1 and WP_092026734.1 and WP_092026736.1 | -
SUF [4Fe-4S] Transfer | 4 H+ + SufBCD with bound [4Fe-4S] cluster → [4Fe-4S] iron-sulfur cluster + SufBCD scaffold complex | cytosol | - | WP_092026731.1 and WP_092026734.1 and WP_092026736.1 and WP_092026891.1 | -
Iron-sulfur cluster damage (peroxide, spontaneous) | 2 [4Fe-4S] iron-sulfur cluster + 2 H+ + Hydrogen peroxide → 2 [3Fe-4S] damaged iron-sulfur cluster + 2 Fe3+ + 2 H2O | cytosol | - | none (spontaneous) | -
Iron-sulfur cluster repair | [3Fe-4S] damaged iron-sulfur cluster + Fe2+ → [4Fe-4S] iron-sulfur cluster | cytosol | - | WP_092026200.1 | -
Iron-sulfur cluster damage (nitrous oxide, spontaneous) | 2 [4Fe-4S] iron-sulfur cluster + 2 H+ + 2 Nitric oxide → 2 [3Fe-4S] damaged iron-sulfur cluster + 2 Fe3+ + H2O + Nitrous oxide | cytosol | - | none (spontaneous) | -
Fe(III) reduction | Flavin adenine dinucleotide reduced + 2 Fe3+ → Flavin adenine dinucleotide oxidized + 2 Fe2+ + 2 H+ | cytosol | - | WP_092020944.1 | -
Ferrochelatase | Fe2+ + Protoporphyrin → 2 H+ + Protoheme | cytosol | 4.99.1.1 | WP_092024021.1 | -
Sirohydrochlorin ferrochelatase | Fe2+ + Sirohydrochlorin → 3 H+ + Siroheme | cytosol | 4.99.1.4 | WP_092023954.1 | -
SUF Cysteine desulfuration | L-Cysteine + SufSE sulfur acceptor complex → L-Alanine + SufSE with bound sulfur | cytosol | - | WP_092026723.1 and WP_092026728.1 | -
SUF [2Fe-2S] Transfer | 4 H+ + SufBCD with bound [2Fe-2S] cluster → [2Fe-2S] iron-sulfur cluster + SufBCD scaffold complex | cytosol | - | WP_092026731.1 and WP_092026734.1 and WP_092026736.1 and WP_092026891.1 | -
3-methyl-2-oxobutanoate hydroxymethyltransferase | 3-Methyl-2-oxobutanoate + H2O + 5,10-Methylenetetrahydrofolate → 2-Dehydropantoate + 5,6,7,8-Tetrahydrofolate | cytosol | 2.1.2.11 | WP_092020835.1 or WP_092021696.1 | -
2-dehydropantoate 2-reductase | 2-Dehydropantoate + H+ + Nicotinamide adenine dinucleotide phosphate - reduced → Nicotinamide adenine dinucleotide phosphate + (R)-Pantoate | cytosol | 1.1.1.169 | WP_092023420.1 or WP_092025638.1 or WP_092026610.1 | -
NAD diphosphatase | H2O + Nicotinamide adenine dinucleotide → AMP + 2 H+ + NMN | cytosol | 3.6.1.9 | WP_092021065.1 or WP_092021886.1 | -
Nicotinamide-nucleotide adenylyltransferase | ATP + H+ + NMN → Nicotinamide adenine dinucleotide + Diphosphate | cytosol | 2.7.7.18 | WP_092022376.1 or WP_092026155.1 or WP_092026414.1 | -
NAD kinase | ATP + Nicotinamide adenine dinucleotide → ADP + H+ + Nicotinamide adenine dinucleotide phosphate | cytosol | 2.7.1.23 | WP_092021196.1 | -
NAD nucleosidase | H2O + Nicotinamide adenine dinucleotide → ADPribose + H+ + Nicotinamide | cytosol | 3.5.1.- | - | -
Nicotinamidase | H2O + Nicotinamide → Nicotinate + Ammonium | cytosol | 3.5.1.19 | WP_092020826.1 | -
NAD synthase (nh3) | ATP + Deamino-NAD+ + Ammonium → AMP + H+ + Nicotinamide adenine dinucleotide + Diphosphate | cytosol | 6.3.1.5 | WP_092024202.1 | -
Naphthoate synthase | O-Succinylbenzoyl-CoA → Coenzyme A + 1,4-Dihydroxy-2-naphthoate | cytosol | 4.1.3.36 | WP_092023439.1 | -
Ribosylnicotinamide kinase | ATP + N Ribosylnicotinamide C11H15N2O5 → ADP + H+ + NMN | cytosol | 2.7.1.22 | WP_092022376.1 or WP_092022733.1 | -
Tyrosine lyase | S-Adenosyl-L-methionine + Nicotinamide adenine dinucleotide phosphate - reduced + L-Tyrosine → P-Cresol + 5'-Deoxyadenosine + Dehydroglycine + H+ + L-Methionine + Nicotinamide adenine dinucleotide phosphate | cytosol | 4.1.99.19 | WP_092020040.1 | -
Coproporphyrinogen oxidase (O2 required) | Coproporphyrinogen III + 2 H+ + O2 → 2 CO2 + 2 H2O + Protoporphyrinogen IX | cytosol | 1.3.3.3 | WP_092020423.1 or WP_092024041.1 | -
Protoporphyrinogen oxidase (aerobic) | 1.5 O2 + Protoporphyrinogen IX → 3 H2O + Protoporphyrin | cytosol | 1.3.3.4 | WP_092020850.1 or WP_092022056.1 | -
Oxygen Independent coproporphyrinogen-III oxidase | 2 S-Adenosyl-L-methionine + Coproporphyrinogen III → 2 CO2 + 2 5'-Deoxyadenosine + 2 L-Methionine + Protoporphyrinogen IX | cytosol | 1.3.99.22 | WP_092020787.1 or WP_092025857.1 | -
Glutamate-1-semialdehyde aminotransferase | L-Glutamate 1-semialdehyde ⇌ 5-Amino-4-oxopentanoate | cytosol | 5.4.3.8 | WP_092020847.1 | -
Porphobilinogen synthase | 2 5-Amino-4-oxopentanoate → H+ + 2 H2O + Porphobilinogen | cytosol | 4.2.1.24 | WP_092020099.1 | -
Hydroxymethylbilane synthase | H2O + 4 Porphobilinogen → Hydroxymethylbilane + 4 Ammonium | cytosol | 4.3.1.8 | WP_092020758.1 | -
Uroporphyrinogen-III synthase | Hydroxymethylbilane → H2O + Uroporphyrinogen III | cytosol | 4.2.1.75 | WP_092020757.1 | -
Uroporphyrinogen methyltransferase | 2 S-Adenosyl-L-methionine + Uroporphyrinogen III → 2 S-Adenosyl-L-homocysteine + Dihydrosirohydrochlorin + H+ | cytosol | 2.1.1.107 | WP_092020945.1 or WP_092023954.1 | -
Sirohydrochlorin dehydrogenase (NAD) | Dihydrosirohydrochlorin + Nicotinamide adenine dinucleotide → H+ + Nicotinamide adenine dinucleotide - reduced + Sirohydrochlorin | cytosol | 1.3.1.76 | WP_092023954.1 | -
Uroporphyrinogen decarboxylase (uroporphyrinogen III) | 4 H+ + Uroporphyrinogen III → 4 CO2 + Coproporphyrinogen III | cytosol | 4.1.1.37 | WP_092024278.1 | -
Glutamyl-tRNA reductase | L-Glutamyl-tRNA(Glu) + H+ + Nicotinamide adenine dinucleotide phosphate - reduced → L-Glutamate 1-semialdehyde + Nicotinamide adenine dinucleotide phosphate + TRNA (Glu) | cytosol | 1.2.1.70 | WP_092020966.1 | -
Glutamyl-tRNA synthetase | ATP + L-Glutamate + TRNA (Glu) → AMP + L-Glutamyl-tRNA(Glu) + Diphosphate | cytosol | 6.1.1.24 | WP_092020840.1 or WP_092021432.1 | -

Genes: WP_092023556.1, WP_092021028.1, WP_092021482.1, WP_092021483.1, WP_092024270.1, WP_092024064.1, WP_092025391.1, WP_092021449.1, WP_092025139.1, WP_092024266.1, WP_092020103.1, WP_092021037.1, WP_092020752.1, WP_092020749.1, WP_092022858.1, WP_092020963.1, WP_092020112.1, WP_092025801.1, WP_092026347.1, WP_092020423.1, WP_092024041.1, WP_092020787.1, WP_092025857.1, WP_092024264.1, WP_092026377.1, WP_092023936.1, WP_092019949.1, WP_092026360.1, WP_092021551.1, WP_092023506.1, WP_092024179.1, WP_092025552.1, WP_092026344.1, WP_092022986.1, WP_092023420.1, WP_092025638.1, WP_092026610.1, WP_092021283.1, WP_092026357.1, WP_092020258.1, WP_092025708.1, WP_092020944.1, WP_092023467.1, WP_092024021.1, WP_092026200.1, WP_092024231.1, WP_092020295.1, WP_092020847.1, WP_092020741.1, WP_092020966.1, WP_092020840.1, WP_092021432.1, WP_092021959.1, WP_092021536.1, WP_092020245.1, WP_092020262.1, WP_092020582.1, WP_092026354.1, WP_092020943.1, WP_092021053.1, WP_092020113.1, WP_092020445.1, WP_092020758.1, WP_092020131.1, WP_092020848.1, WP_092020849.1, WP_092020832.1, WP_092020836.1, WP_092021799.1, WP_092024223.1, WP_092026437.1, WP_092026538.1, WP_092020307.1, WP_092021809.1, WP_092023357.1, WP_092023355.1, WP_092020751.1, WP_092020835.1, WP_092021696.1, WP_092020753.1, WP_092020750.1, WP_092020968.1, WP_092021065.1, WP_092021886.1, WP_092021196.1, WP_092024202.1, WP_092022376.1, WP_092026155.1, WP_092026414.1, WP_092020826.1, WP_092024129.1, WP_092023439.1, WP_092024244.1, WP_092021542.1, WP_092020755.1, WP_092025396.1, WP_092020834.1, WP_092020543.1, WP_092023266.1, WP_092020044.1, WP_092021049.1, WP_092024133.1, WP_092026927.1, WP_092020099.1, WP_092020085.1, WP_092020956.1, WP_092020850.1, WP_092022056.1, WP_092020097.1, WP_092023649.1, WP_092021361.1, WP_092024262.1, WP_092022733.1, WP_092026723.1, WP_092026728.1, WP_092026731.1, WP_092026734.1, WP_092026736.1, WP_092026891.1, WP_092023469.1, WP_092023954.1, WP_092024258.1, WP_092020147.1, WP_092020040.1, WP_092021281.1, WP_092020945.1, WP_092020757.1, WP_092024278.1